Nitrate reduction (assimilation) in Methylosinus trichosporium OB3b

Class: Nitrogen metabolism. Proteins placed by automatic annotation (unreviewed entries).

Other members. Genes: CQW49_19310 (A0A2D2D448)
